A KEGG organism pathway
Organism: Mycovorax composti (Prokaryotes > Bacteria > Bacteroidota > Mycovorax)
Genes are placed on KEGG's reference pathway by orthology. The organism may not use every step.
Only part of this genome's gene assignments is listed here.

Reaction sequence 1 (genes listed for only part of it):
1) D-Galactose => alpha-D-Galactose. Reaction R10619.
2) alpha-D-Galactose => alpha-D-Galactose 1-phosphate. ATP + alpha-D-Galactose <=> ADP + alpha-D-Galactose 1-phosphate (R01092, EC 2.7.1.6). Catalysed by galactokinase: galK (PIECOFPK_02753).
3) alpha-D-Galactose 1-phosphate + UDP-glucose <=> UDP-alpha-D-galactose + D-Glucose 1-phosphate. Reaction R00955.
4) UDP-alpha-D-galactose <=> UDP-glucose. UDP-glucose <=> UDP-alpha-D-galactose (R00291, EC 5.1.3.2). Catalysed by UDP-glucose 4-epimerase: lnpD (PIECOFPK_00680).

Further reactions:
- D-Tagatose 6-phosphate <=> D-Tagatose 1,6-bisphosphate. D-Tagatose 6-phosphate + ATP <=> D-Tagatose 1,6-bisphosphate + ADP (R03236, EC 2.7.1.11). Catalysed by ATP-dependent phosphofructokinase / diphosphate-dependent phosphofructokinase: pfp (PIECOFPK_02641).
- D-Galactose <=> D-Tagatose (R13545, EC 5.3.1.4). Catalysed by L-arabinose isomerase: araA (PIECOFPK_01005).
- Lactose => alpha-D-Glucose + D-Galactose. Lactose + H2O <=> alpha-D-Glucose + D-Galactose (R01678, EC 3.2.1.23). Catalysed by beta-galactosidase: lacZ_2 (PIECOFPK_02274).
- alpha-D-Glucose <=> alpha-D-Glucose 6-phosphate. ATP + alpha-D-Glucose <=> ADP + alpha-D-Glucose 6-phosphate (R01786, EC 2.7.1.2). Catalysed by glucokinase: glcK (PIECOFPK_01670).
- Galactan => D-Galactose. Galactan + H2O <=> D-Galactose + Galactan (R01105, EC 3.2.1.23). Catalysed by beta-galactosidase: lacZ_2.
- D-Glucose 1-phosphate <=> alpha-D-Glucose 6-phosphate (R00959, EC 5.4.2.2). Catalysed by phosphoglucomutase: pgcA (PIECOFPK_01373).

This pathway is Galactose metabolism - Mycovorax composti.
KEGG pathway cbam00052
Class: Metabolism > Carbohydrate metabolism
